Coenzyme metabolism > chlorophyll metabolism > chlorophyll catabolism > chlorophyll dephytylase (CLD)
Setaria viridis, MapMan bin assignment (PLAZA 5.0)

Identifier: 7.13.2.2
Parent bin: Coenzyme metabolism > chlorophyll metabolism > chlorophyll catabolism

Genes assigned to this bin (1):
- LOC117850163 (uncharacterized LOC117850163)
